L-serine biosynthesis in Haloarcula salinisoli

Class: Amino-acid biosynthesis. Proteins placed by automatic annotation (unreviewed entries).

Sub-pathway: L-serine from 3-phospho-D-glycerate
Step 1 of 3: phosphoglycerate dehydrogenase (EC 1.1.1.95). Genes: serA (EGD98_10270, A0A8J7YIP3)
  (2R)-3-phosphoglycerate + NAD(+) = 3-phosphooxypyruvate + NADH + H(+) [RHEA:12641]

Not placed at a step:
Other members. Genes: serB (EGD98_10375, A0A8J7YEM7)
